Receptor: Os01g0964000
Organism: Oryza sativa Japonica Group

Ligands in cell-cell communication lists:
Os01g0963300: listed by PlantPhoneDB; from orthologs